L-phenylalanine biosynthesis in Microbacterium marinum

Class: Amino-acid biosynthesis. Proteins placed by automatic annotation (unreviewed entries).

Sub-pathway: phenylpyruvate from prephenate
Step 1 of 1: prephenate dehydratase (EC 4.2.1.51). Genes: BKA24_002972 (A0A7W7BT09)
  prephenate + H(+) = 3-phenylpyruvate + CO2 + H2O [RHEA:21648]
